A KEGG organism pathway
Organism: Salinisphaera sp. LB1 (Prokaryotes > Bacteria > other Gammaproteobacteria > Salinisphaera)
Genes are placed on KEGG's reference pathway by orthology. The organism may not use every step.

## Reactions
* L-Formylkynurenine => L-Kynurenine. L-Formylkynurenine + H2O <=> Formate + L-Kynurenine (R01959, EC 3.5.1.9). Catalysed by arylformamidase: SALB1_0773.
* 3-Hydroxyanthranilate => Cinnavalininate. 2 3-Hydroxyanthranilate + 4 Oxygen <=> Cinnavalininate + 2 Superoxide + 2 Hydrogen peroxide + 2 H+ (R02670, EC 1.11.1.21). Catalysed by catalase-peroxidase: SALB1_2725.
* Indole-3-acetaldehyde => Indole-3-acetate. Indole-3-acetaldehyde + NAD+ + H2O <=> Indole-3-acetate + NADH + H+ (R02678, EC 1.2.1.3). Catalysed by aldehyde dehydrogenase (NAD+): SALB1_0840, SALB1_1965.
* (Indol-3-yl)acetamide => Indole-3-acetate. (Indol-3-yl)acetamide + H2O <=> Indole-3-acetate + Ammonia (R03096, EC 3.5.1.4). Catalysed by amidase: SALB1_2714, SALB1_3592.
* Formylanthranilate => Anthranilate. Formylanthranilate + H2O <=> Formate + Anthranilate (R00988, EC 3.5.1.9). Catalysed by arylformamidase: SALB1_0773.
* 2-Oxoadipate => Glutaryl-CoA. 2-Oxoadipate + CoA + NAD+ <=> Glutaryl-CoA + CO2 + NADH + H+ (R01933, EC 1.2.1.-). Catalysed by dihydrolipoyl dehydrogenase: SALB1_1356, SALB1_2926; 2-oxoglutarate dehydrogenase E2 component (dihydrolipoamide succinyltransferase): SALB1_2925.
* Glutaryl-CoA => Crotonoyl-CoA. Glutaryl-CoA + Electron-transferring flavoprotein <=> Crotonoyl-CoA + Reduced electron-transferring flavoprotein + CO2 (R02488, EC 1.3.8.6). Catalysed by glutaryl-CoA dehydrogenase: SALB1_2702.
* Crotonoyl-CoA => (S)-3-Hydroxybutanoyl-CoA. (S)-3-Hydroxybutanoyl-CoA <=> Crotonoyl-CoA + H2O (R03026, EC 4.2.1.17). Catalysed by 3-hydroxyacyl-CoA dehydrogenase / enoyl-CoA hydratase / 3-hydroxybutyryl-CoA epimerase / enoyl-CoA isomerase: SALB1_2452.
* (S)-3-Hydroxybutanoyl-CoA => Acetoacetyl-CoA. (S)-3-Hydroxybutanoyl-CoA + NAD+ <=> Acetoacetyl-CoA + NADH + H+ (R01975, EC 1.1.1.35). Catalysed by 3-hydroxyacyl-CoA dehydrogenase / enoyl-CoA hydratase / 3-hydroxybutyryl-CoA epimerase / enoyl-CoA isomerase: SALB1_2452.
* Acetoacetyl-CoA => Acetyl-CoA. 2 Acetyl-CoA <=> CoA + Acetoacetyl-CoA (R00238, EC 2.3.1.9). Catalysed by acetyl-CoA C-acetyltransferase: SALB1_2681, SALB1_1680, SALB1_0880, SALB1_0121.
* 5-Hydroxy-N-formylkynurenine => 5-Hydroxykynurenine. 5-Hydroxy-N-formylkynurenine + H2O <=> 5-Hydroxykynurenine + Formate (R04911, EC 3.5.1.9). Catalysed by arylformamidase: SALB1_0773.
* 5-Hydroxyindoleacetaldehyde => 5-Hydroxyindoleacetate. 5-Hydroxyindoleacetaldehyde + NAD+ + H2O <=> 5-Hydroxyindoleacetate + H+ + NADH (R04903, EC 1.2.1.3). Catalysed by aldehyde dehydrogenase (NAD+): SALB1_0840, SALB1_1965.

The pathway described above: Tryptophan metabolism - Salinisphaera sp. LB1
KEGG pathway saln00380
Class: Metabolism > Amino acid metabolism
